Organism: Streptomyces indicus. Proteins placed by automatic annotation (unreviewed entries).

Sub-pathway: 2-oxobutanoate from pyruvate
Step 1 of 3: (R)-citramalate synthase (EC 2.3.3.21). Genes: SAMN05421806_102198 (A0A1G8W313)
  pyruvate + acetyl-CoA + H2O = (3R)-citramalate + CoA + H(+) [RHEA:19045]

Sub-pathway: L-isoleucine from 2-oxobutanoate
Step 1 of 4: acetolactate synthase (EC 2.2.1.6). Genes: SAMN05421806_102220 (A0A1G8W478), SAMN05421806_102221 (A0A1G8W5D6)
  2 pyruvate + H(+) = (2S)-2-acetolactate + CO2 [RHEA:25249]
Step 2 of 4: ketol-acid reductoisomerase (NADP(+)) (EC 1.1.1.86); ketol-acid reductoisomerase [NAD(P)(+)] (EC 1.1.1.383). Genes: ilvC (SAMN05421806_102219, A0A1G8W452)
  (2R)-2,3-dihydroxy-3-methylbutanoate + NADP(+) = (2S)-2-acetolactate + NADPH + H(+) [RHEA:22068]
  (2R,3R)-2,3-dihydroxy-3-methylpentanoate + NADP(+) = (S)-2-ethyl-2-hydroxy-3-oxobutanoate + NADPH + H(+) [RHEA:13493]
Step 3 of 4: dihydroxy-acid dehydratase (EC 4.2.1.9). Genes: ilvD (SAMN05421806_1366, A0A1G9JT99)
  (2R,3R)-2,3-dihydroxy-3-methylpentanoate = (S)-3-methyl-2-oxopentanoate + H2O [RHEA:27694]
  (2R)-2,3-dihydroxy-3-methylbutanoate = 3-methyl-2-oxobutanoate + H2O [RHEA:24809]
Step 4 of 4: branched-chain-amino-acid transaminase (EC 2.6.1.42). Genes: SAMN05421806_102205 (A0A1G8W2Z7)
  L-valine + 2-oxoglutarate = 3-methyl-2-oxobutanoate + L-glutamate [RHEA:24813]
  L-isoleucine + 2-oxoglutarate = (S)-3-methyl-2-oxopentanoate + L-glutamate [RHEA:24801]
  L-leucine + 2-oxoglutarate = 4-methyl-2-oxopentanoate + L-glutamate [RHEA:18321]

Pathway: L-isoleucine biosynthesis (amino-acid biosynthesis) in Streptomyces indicus.
